Protein biosynthesis > ribosome biogenesis > large ribosomal subunit (LSU) > LSU processome > pre-60S ribosomal subunit nuclear export > export factor (ARX1)
Setaria viridis, MapMan bin assignment (PLAZA 5.0)

Identifier: 17.1.2.2.2.2
Parent bin: Protein biosynthesis > ribosome biogenesis > large ribosomal subunit (LSU) > LSU processome > pre-60S ribosomal subunit nuclear export

Genes assigned to this bin (1):
- LOC117848498 (ERBB-3 BINDING PROTEIN 1)
